GMP biosynthesis in Thermodesulfitimonas autotrophica

Class: Purine metabolism. Proteins placed by automatic annotation (unreviewed entries).

Sub-pathway: GMP from XMP (L-Gln route)
Step 1 of 1: GMP synthase (glutamine-hydrolyzing) (EC 6.3.5.2). Genes: guaA (EDD75_2186, A0A3N5AEI2)
  XMP + L-glutamine + ATP + H2O = GMP + L-glutamate + AMP + diphosphate + 2 H(+) [RHEA:11680]
